Protein modification > lipidation > glycophosphatidylinositol (GPI) anchor addition > GPI pre-assembly > GPI N-acetylglucosamine transferase complex > component PIG-C
Physcomitrium patens, MapMan bin assignment (PLAZA 5.0)

Identifier: 18.3.4.1.1.2
Parent bin: Protein modification > lipidation > glycophosphatidylinositol (GPI) anchor addition > GPI pre-assembly > GPI N-acetylglucosamine transferase complex

Genes assigned to this bin (1):
- LOC112287011 (phosphatidylinositol N-acetylglucosaminyltransferase subunit C)
